ccrgem Chondrus 1.3: mevalonate pathway I
Organism: Chondrus crispus
7 reactions and 7 genes.

- 2 acetyl-CoA <-> CoA + acetoacetyl-CoA in the cytosol. acetyl-CoA acetyltransferase, encoded by (CHC_T00008981001_1) or (CHC_T00009349001_1) or (CHC_T00008981001).
- H2O + acetoacetyl-CoA + acetyl-CoA <-> CoA + (S)-3-hydroxy-3-methylglutaryl-CoA + H+ in the cytosol. (S)-3-Hydroxy-3-methylglutaryl-CoA acetoacetyl-CoA-lyase, encoded by CHC_T00008149001_1.
- 2 NADP+ + (R)-mevalonate + CoA <-> 2 H+ + 2 NADPH + (S)-3-hydroxy-3-methylglutaryl-CoA in the cytosol. (R)-Mevalonate:NADP+ oxidoreductase (CoA acylating), encoded by CHC_T00006657001_1.
- ATP + (R)-mevalonate <-> H+ + (R)-mevalonate 5-phosphate + ADP in the cytosol. ATP:(R)-mevalonate 5-phosphotransferase, no gene assigned.
- (R)-mevalonate 5-phosphate + ATP <-> ADP + (R)-mevalonate diphosphate in the cytosol. ATP:(R)-5-phosphomevalonate phosphotransferase, no gene assigned.
- (R)-mevalonate diphosphate + ATP -> ADP + isopentenyl diphosphate + CO2 + phosphate in the cytosol. ATP:(R)-5-diphosphomevalonate carboxy-lyase (dehydrating), no gene assigned.
- isopentenyl diphosphate <-> dimethylallyl diphosphate in the cytosol. Isopentenyl-diphosphate delta3-delta2-isomerase, encoded by (CHC_T00001581001_1) or (CHC_T00006126001_1).